MapMan bin: Chromatin organisation > post-translational histone modification > histone lysine methylation > class-III histone methyltransferase (Trithorax)
Species: Beta vulgaris
Database: MapMan bin assignment (PLAZA 5.0)
Identifier: 12.3.3.4
Parent bin: Chromatin organisation > post-translational histone modification > histone lysine methylation

Genes assigned to this bin (7):
EL10Ac1g00274, EL10Ac3g05298, EL10Ac5g11624, EL10Ac6g13243, EL10Ac7g17313, EL10Ac9g21250, EL10Ac9g22340
